MapMan bin: Protein homeostasis > ubiquitin-proteasome system > N-degron pathways > Arg/N-degron pathway
Species: Oropetium thomaeum
Database: MapMan bin assignment (PLAZA 5.0)
Identifier: 19.2.1.2
Parent bin: Protein homeostasis > ubiquitin-proteasome system > N-degron pathways
Child terms with annotated genes: Protein homeostasis > ubiquitin-proteasome system > N-degron pathways > Arg/N-degron pathway > N-terminal modification (13); Protein homeostasis > ubiquitin-proteasome system > N-degron pathways > Arg/N-degron pathway > Arg/N-recognin activities (2)

Protein homeostasis > ubiquitin-proteasome system > N-degron pathways > Arg/N-degron pathway > N-terminal modification (13):
Ot_Chr2_g06146, Ot_Chr2_g17435, Ot_Chr5_g04056, Ot_Chr5_g04941, Ot_Chr10_g26145, Ot_Chr3_g19545, Ot_Chr4_gn35527, Ot_Chr6_g02008, Ot_Chr3_gn33952, Ot_Chr3_g27648, Ot_Chr9_g20357, Ot_Chr5_g05219, Ot_Chr5_g03301

Protein homeostasis > ubiquitin-proteasome system > N-degron pathways > Arg/N-degron pathway > Arg/N-recognin activities (2):
Ot_Chr1_gn31601 Ot_Chr3_g07122
